A KEGG organism pathway
Organism: Nostoc sp. CENA543 (Prokaryotes > Bacteria > Cyanobacteriota > Nostoc)
Genes are placed on KEGG's reference pathway by orthology. The organism may not use every step.

Genes
- nth (CLI64_28225): endonuclease III [K10773; EC 3.2.2.-, 4.2.99.18]
- CLI64_18365: DNA-formamidopyrimidine glycosylase [K10563; EC 3.2.2.23, 4.2.99.18]
- CLI64_02630: uracil-DNA glycosylase [K21929; EC 3.2.2.27]
- xth (CLI64_26485): exodeoxyribonuclease III [K01142; EC 3.1.11.2]
- recJ (CLI64_05725): single-stranded-DNA-specific exonuclease RecJ [K07462; EC 3.1.-.-]
- CLI64_09335: single-stranded-DNA-specific exonuclease RecJ [K07462; EC 3.1.-.-]
- ligA (CLI64_05100): DNA ligase (NAD(+)) LigA [K01972; EC 6.5.1.2]

This pathway is Base excision repair - Nostoc sp. CENA543.
KEGG pathway noe03410
Class: Genetic Information Processing > Replication and repair

Base excision repair (BER) is the predominant DNA damage repair pathway for the processing of small base lesions, derived from oxidation and alkylation damages. BER is normally defined as DNA repair initiated by lesion-specific DNA glycosylases and completed by either of the two sub-pathways: short-patch BER where only one nucleotide is replaced and long-patch BER where 2-13 nucleotides are replaced. Each sub-pathway of BER relies on the formation of protein complexes that assemble at the site of the DNA lesion and facilitate repair in a coordinated fashion. This process of complex formation appears to provide an increase in specificity and efficiency to the BER pathway, thereby facilitating the maintenance of genome integrity by preventing the accumulation of highly toxic repair intermediates.
